Methionine Metabolism in Streptoalloteichus hindustanus DSM 44523
Subsystem of EMBL GEMs Streptoalloteichus hindustanus DSM 44523, a genome-scale metabolic model of Streptoalloteichus hindustanus DSM 44523. It holds 21 reactions and 11 genes.
The model file names no subsystems; reactions are grouped by the subsystem or pathway that their identifiers have in BiGG, VMH, KEGG or MetaCyc, so a group may be only a fragment of its pathway.

- Acetyl-CoA + L-Homoserine <-> CoA + O Acetyl L homoserine in the cytosol. Homoserine O trans acetylase (EC 2.3.1.31), encoded by WP_073482680.1.
- Hydrogen sulfide + O Acetyl L homoserine -> Acetate + H+ + L-Homocysteine in the cytosol. O acetylhomoserine  thiol  lyase (EC 2.5.1.49), encoded by WP_073480886.1.
- S-Adenosyl-L-homocysteine + H2O <-> Adenosine + L-Homocysteine in the cytosol. Adenosylhomocysteinase (EC 3.3.1.1), encoded by WP_073487722.1.
- L-Homocysteine + L-Serine -> L-Cystathionine + H2O in the cytosol. Cystathionine beta synthase (EC 4.2.1.22), encoded by WP_073488205.1.
- L-Cystathionine + H2O -> 2-Oxobutanoate + L-Cysteine + Ammonium in the cytosol. Cystathionine g lyase (EC 4.4.1.1), encoded by WP_073480886.1.
- L-Cysteine + O Acetyl L homoserine -> Acetate + L-Cystathionine + H+ in the cytosol. Metb1 (EC 2.5.1.48), encoded by WP_073480886.1.
- L-Cystathionine + H2O -> L-Homocysteine + Ammonium + Pyruvate in the cytosol. Cystathionine b-lyase (EC 4.4.1.8), encoded by WP_073480886.1.
- S-Adenosyl-L-methionine + L-Homocysteine -> S-Adenosyl-L-homocysteine + H+ + L-Methionine in the cytosol. Homocysteine S-methyltransferase (EC 2.1.1.10), encoded by WP_073479433.1.
- S-Adenosyl-L-homocysteine + H2O -> Adenine + S-Ribosyl-L-homocysteine in the cytosol. S-adenosylhomocysteine nucleosidase (EC 3.2.2.9), encoded by WP_073489483.1.
- S-Adenosyl-L-methionine + Cytosine <-> S-Adenosyl-L-homocysteine + H+ + 5-Methylcytosine in the cytosol. Cytosine 5 methyltransferase (EC 2.1.1.37), no gene assigned.
- ATP + H2O + L-Methionine -> S-Adenosyl-L-methionine + Phosphate + Diphosphate in the cytosol. Methionine adenosyltransferase (EC 2.5.1.6), encoded by WP_073480460.1.
- H2O + L-Methionine -> 2-Oxobutanoate + Ammonium + Methanethiol in the cytosol. Methionine g lyase (EC 4.4.1.11), encoded by WP_073480886.1.
- Hydrogen peroxide + L-Methionine -> H2O + L-Methionine Sulfoxide in the cytosol. Methionine oxidation (spontaneous), spontaneous (no gene).
- L-Methionine Sulfoxide + Reduced thioredoxin -> H2O + L-Methionine + Oxidized thioredoxin in the cytosol. L-methionine-S-oxide reductase (EC 1.8.4.14), encoded by WP_073479810.1 and WP_083959846.1.
- Hydrogen peroxide + L-Methionine -> H2O + L-methionine-R-sulfoxide in the cytosol. Methionine oxidation 2 (spontaneous), spontaneous (no gene).
- L-methionine-R-sulfoxide + Reduced thioredoxin -> H2O + L-Methionine + Oxidized thioredoxin in the cytosol. L-methionine-R-sulfoxide reductase (EC 1.8.4.14), encoded by WP_073485723.1.
- 5-Methyltetrahydrofolate + L-Homocysteine -> H+ + L-Methionine + 5,6,7,8-Tetrahydrofolate in the cytosol. Methionine synthase (EC 2.1.1.13), encoded by WP_073480599.1.
- L-Cysteine + O-Succinyl-L-homoserine -> L-Cystathionine + H+ + Succinate in the cytosol. O-succinylhomoserine lyase (L-cysteine) (EC 2.5.1.48), encoded by WP_073480886.1.
- L-Homoserine + Succinyl-CoA -> CoA + O-Succinyl-L-homoserine in the cytosol. Homoserine O-succinyltransferase (EC 2.3.1.46), no gene assigned.
- Hydrogen sulfide + O-Succinyl-L-homoserine -> H+ + L-Homocysteine + Succinate in the cytosol. O-succinylhomoserine lyase (H2S) (EC 2.5.1.48), encoded by WP_073480886.1.
- H2O + O-Succinyl-L-homoserine -> 2-Oxobutanoate + H+ + Ammonium + Succinate in the cytosol. O succinylhomoserine lyase  elimination   reversible (EC 4.2.99.9), encoded by WP_073480886.1.

Genes: WP_073487722.1, WP_073489483.1, WP_073480886.1, WP_073488205.1, WP_073479433.1, WP_073482680.1, WP_073480460.1, WP_073480599.1, WP_073479810.1, WP_083959846.1, WP_073485723.1